One subsystem of Gut microbiome atlas model msp_1153, a genome-scale metabolic model of Dialister sp. UBA1703 (metagenomic species pangenome msp_1153): 3 reactions.
The model file names no subsystems; reactions are grouped by the subsystem or pathway that their identifiers have in BiGG, VMH, KEGG or MetaCyc, so a group may be only a fragment of its pathway.

reaction | equation | compartment | EC | gene rule | PMID
D-Ribulose 1,5-bisphosphate carboxy-lyase (dimerizing) | H2O + CO2 + D-Ribulose 1,5-bisphosphate → 2 H+ + 2 3-Phosphoglycerate | cytosol | 4.1.1.39 | - | -
D-Fructose 6-phosphate:D-glyceraldehyde-3-phosphate glycolaldehyde | D-fructose-6-phosphate + Glyceraldehyde3-phosphate ⇌ D-Xylulose5-phosphate + D-Erythrose4-phosphate | cytosol | 2.2.1.1 | - | -
Sedoheptulose 1,7-bisphosphate D-glyceraldehyde-3-phosphate-lyase | Sedoheptulose 1,7-bisphosphate ⇌ Glycerone-phosphate + D-Erythrose4-phosphate | cytosol | 4.1.2.13 | - | -

Subsystem: Carbon fixation in photosynthetic organisms